Aminobenzoate degradation in Chlorella ohadii
Subsystem of Chlorella Ohadii GEM (fayazsoleymani/c_ohadii_GEM), a genome-scale metabolic model of Chlorella ohadii. It holds 7 reactions and 2 genes.
The model file names no subsystems; reactions are grouped by the subsystem or pathway that their identifiers have in BiGG, VMH, KEGG or MetaCyc, so a group may be only a fragment of its pathway.

- 4-nitrophenyl phosphate [cytoplasm] + H2O [cytoplasm] → pmet_4-NITROPHENYLPHOSPHATASE-RXN [0]. 4-nitrophenyl phosphate phosphatase;nitrophenyl phosphatase (EC 3.1.3.41), encoded by KAI7841124.1 or KAI7844167.1.
- 5.26379e-06 prot_KAI7841639.1 + pmet_R05590 → in the 0. Acylamide aminohydrolase, no gene assigned.
- 4.95521e-06 prot_KAI7836709.1 + pmet_R05590 → in the 0. Acylamide aminohydrolase, no gene assigned.
- 7.65509e-06 prot_KAI7839845.1 + pmet_R05590 → in the 0. Acylamide aminohydrolase, no gene assigned.
- 4.67288e-06 prot_KAI7841639.1 [0] + pmet_R05590 [boundary] →. Acylamide aminohydrolase, no gene assigned.
- 4.95521e-06 prot_KAI7836709.1 [0] + pmet_R05590 [boundary] →. Acylamide aminohydrolase, no gene assigned.
- 7.00107e-06 prot_KAI7839845.1 [0] + pmet_R05590 [boundary] →. Acylamide aminohydrolase, no gene assigned.